Glycolysis in Allofrancisella guangzhouensis

Class: Carbohydrate degradation. Proteins placed by automatic annotation (unreviewed entries).

Sub-pathway: D-glyceraldehyde 3-phosphate and glycerone phosphate from D-glucose
Step 2 of 4: glucose-6-phosphate isomerase (EC 5.3.1.9). Genes: pgi (SD28_06180, A0A0A8E4T0)
  alpha-D-glucose 6-phosphate = beta-D-fructose 6-phosphate [RHEA:11816]
Step 4 of 4: fructose-bisphosphate aldolase (EC 4.1.2.13). Genes: SD28_06085 (A0A0A8E6K5)
  beta-D-fructose 1,6-bisphosphate = D-glyceraldehyde 3-phosphate + dihydroxyacetone phosphate [RHEA:14729]

Sub-pathway: D-glyceraldehyde 3-phosphate from glycerone phosphate
Step 1 of 1: triose-phosphate isomerase (EC 5.3.1.1). Genes: tpiA (SD28_00835, A0A0A8E2X1)
  D-glyceraldehyde 3-phosphate = dihydroxyacetone phosphate [RHEA:18585]

Sub-pathway: pyruvate from D-glyceraldehyde 3-phosphate
Step 2 of 5: phosphoglycerate kinase (EC 2.7.2.3). Genes: pgk (SD28_06075, A0A0A8E4R8)
  (2R)-3-phosphoglycerate + ATP = (2R)-3-phospho-glyceroyl phosphate + ADP [RHEA:14801]
Step 3 of 5: phosphoglycerate mutase (2,3-diphosphoglycerate-dependent) (EC 5.4.2.11); phosphoglycerate mutase (2,3-diphosphoglycerate-independent) (EC 5.4.2.12). Genes: gpmI (SD28_06260, A0A0A8E5M0)
  (2R)-2-phosphoglycerate = (2R)-3-phosphoglycerate [RHEA:15901]
Step 4 of 5: phosphopyruvate hydratase (EC 4.2.1.11). Genes: eno (SD28_03510, A0A0A8E488)
  (2R)-2-phosphoglycerate = phosphoenolpyruvate + H2O [RHEA:10164]
Step 5 of 5: pyruvate kinase (EC 2.7.1.40). Genes: SD28_06080 (A0A0A8EAN2)
  pyruvate + ATP = phosphoenolpyruvate + ADP + H(+) [RHEA:18157]
